Organism: Photobacterium galatheae. Proteins placed by automatic annotation (unreviewed entries).

Member: phosphatidylglycerol--prolipoprotein diacylglyceryl transferase (EC 2.5.1.145). Genes: lgt (EA58_17285, A0A066RSV3)
  L-cysteinyl-[prolipoprotein] + a 1,2-diacyl-sn-glycero-3-phospho-(1'-sn-glycerol) = an S-1,2-diacyl-sn-glyceryl-L-cysteinyl-[prolipoprotein] + sn-glycerol 1-phosphate + H(+) [RHEA:56712]

Pathway: lipoprotein biosynthesis (diacylglyceryl transfer) (protein modification) in Photobacterium galatheae.
